L-arginine biosynthesis in Sporisorium scitamineum

Class: Amino-acid biosynthesis. Proteins placed by automatic annotation (unreviewed entries).

Sub-pathway: N(2)-acetyl-L-ornithine from L-glutamate
Step 1 of 4: amino-acid N-acetyltransferase (EC 2.3.1.1). Genes: SSCI40660.1 (A0A0F7S4H1)
  L-glutamate + acetyl-CoA = N-acetyl-L-glutamate + CoA + H(+) [RHEA:24292]
Step 1 of 4: amino-acid N-acetyltransferase (EC 2.3.1.1); glutamate N-acetyltransferase (EC 2.3.1.35). Genes: SSCI37300.1 (A0A0F7SA88)
  L-glutamate + acetyl-CoA = N-acetyl-L-glutamate + CoA + H(+) [RHEA:24292]
  N(2)-acetyl-L-ornithine + L-glutamate = N-acetyl-L-glutamate + L-ornithine [RHEA:15349]

Not placed at a step:
Other members. Genes: SSCI11100.1 (A0A0F7RSG4), SSCI19620.1 (A0A0F7RVM5)
